Organism: Beta vulgaris
Source: MapMan bin assignment (PLAZA 5.0)

Genes assigned to this bin (1):
- EL10Ac6g14069

MapMan bin: RNA processing > organelle machinery > RNA modification > C-to-U RNA editing > PPR-type RNA editing factor activities > RNA editing factor (PDM2)
Identifier: 16.11.3.3.4.60
Parent bin: RNA processing > organelle machinery > RNA modification > C-to-U RNA editing > PPR-type RNA editing factor activities
